Organism: Acetobacter okinawensis. Proteins placed by automatic annotation (unreviewed entries).

Other members. Genes: HK26_12990 (A0A252BV80)

Pathway: bacterial cellulose biosynthesis (glycan metabolism) in Acetobacter okinawensis.
